Lipid metabolism > glycerolipid biosynthesis > phosphatidylcholine > aminoalcohol phosphotransferase
Oryza sativa ssp. japonica, MapMan bin assignment (PLAZA 5.0)

Identifier: 5.2.5.4
Parent bin: Lipid metabolism > glycerolipid biosynthesis > phosphatidylcholine

Genes assigned to this bin (2):
- LOC4340428 (choline/ethanolaminephosphotransferase 1)
- LOC4328107 (choline/ethanolaminephosphotransferase 1)
